Organism: Ceratophyllum demersum
Source: MapMan bin assignment (PLAZA 5.0)

Genes assigned to this bin (2):
- CDE05G2756
- CDE03G0460

MapMan bin: Vesicle trafficking > post-Golgi trafficking > target membrane fusion > regulation > regulatory protein (TMS)
Identifier: 22.3.5.2.3
Parent bin: Vesicle trafficking > post-Golgi trafficking > target membrane fusion > regulation
